One subsystem of Pseudomonas_syringae_pv._aesculi_str._2250_SEED_model (yw595/SEED), a genome-scale metabolic model of Pseudomonas amygdali pv. aesculi str. 2250: 38 reactions and 38 genes.
The model file names no subsystems; reactions are grouped by the subsystem or pathway that their identifiers have in BiGG, VMH, KEGG or MetaCyc, so a group may be only a fragment of its pathway.

- ATP + CMP ⇌ ADP + CDP in the cytosol. ATP:CMP phosphotransferase (EC 2.7.4.14, 2.7.4.25), encoded by peg.2070.
- CDP + trdrd → H2O + dCDP + trdox in the cytosol. 2'-Deoxycytidine diphosphate:oxidized-thioredoxin 2'-oxidoreductase (EC 1.17.4.1), encoded by peg.2282 and peg.2283.
- ATP + dCDP ⇌ ADP + dCTP in the cytosol. ATP:nucleoside-diphosphate phosphatransferase (EC 2.7.4.6), encoded by peg.2939.
- H2O + H+ + dCTP → NH3 + dUTP in the cytosol. dCTP aminohydrolase (EC 3.5.4.13), encoded by (peg.3547 and peg.3548) or (peg.1455).
- ATP + dUDP ⇌ ADP + dUTP in the cytosol. ATP:nucleoside-diphosphate phosphatransferase (EC 2.7.4.6), encoded by peg.2939.
- H2O + dUTP → PPi + dUMP in the cytosol. dUTP nucleotidohydrolase (EC 3.6.1.23), encoded by (peg.249) or (peg.2015).
- 5-10-Methylenetetrahydrofolate + dUMP → dTMP + Dihydrofolate in the cytosol. 5,10-Methylenetetrahydrofolate:dUMP C-methyltransferase (EC 2.1.1.45), encoded by peg.4551.
- ATP + dTMP ⇌ ADP + dTDP in the cytosol. ATP:dTMP phosphotransferase (EC 2.7.4.9), encoded by peg.3216.
- ATP + dTDP ⇌ ADP + TTP in the cytosol. ATP:nucleoside-diphosphate phosphatransferase (EC 2.7.4.6), encoded by peg.2939.
- H2O + dTMP → Phosphate + H+ + Thymidine in the cytosol. Thymidylate 5'-phosphohydrolase (EC 3.1.3.5), encoded by peg.4048.
- Phosphate + H+ + Thymidine ⇌ Thymine + deoxyribose-1-phosphate in the cytosol. Thymidine:orthophosphate deoxyribosyltransferase (EC 2.4.2.2, 2.4.2.4), encoded by peg.4841.
- H2O + dUMP → Phosphate + H+ + Deoxyuridine in the cytosol. 5'-nucleotidase (dUMP) (EC 3.1.3.5), encoded by peg.4048.
- ATP + dUMP ⇌ ADP + dUDP in the cytosol. ATP:dTMP phosphotransferase (EC 2.7.4.4), encoded by peg.5169.
- ATP + dCMP ⇌ ADP + dCDP in the cytosol. ATP:CMP phosphotransferase (EC 2.7.4.14, 2.7.4.25), encoded by peg.2070.
- NADPH + H+ + trdox ⇌ NADP + trdrd in the cytosol. TRDR (EC 1.8.1.9), encoded by (peg.4896) or (peg.2215).
- UDP + trdrd → H2O + dUDP + trdox in the cytosol. 2'-Deoxyuridine 5'-diphosphate:oxidized-thioredoxin (EC 1.17.4.1), encoded by peg.2282 and peg.2283.
- ATP + CDP ⇌ ADP + CTP in the cytosol. ATP:nucleoside-diphosphate phosphatransferase (EC 2.7.4.6), encoded by peg.2939.
- ATP + NH3 + UTP ⇌ ADP + Phosphate + CTP + 2 H+ in the cytosol. UTP:ammonia ligase(ADP-forming) (EC 6.3.4.2), encoded by (peg.5186) or (peg.3933).
- H2O + CTP + H+ → NH3 + UTP in the cytosol. CTP aminohydrolase (EC 3.5.4.13), encoded by (peg.3547 and peg.3548) or (peg.1455).
- ATP + UDP ⇌ ADP + UTP in the cytosol. ATP:nucleoside-diphosphate phosphatransferase (EC 2.7.4.6), encoded by peg.2939.
- H2O + UTP → PPi + UMP in the cytosol. Uridine triphosphate pyrophosphohydrolase (EC 3.6.1.8), encoded by peg.2015.
- H2O + UMP → Phosphate + H+ + Uridine in the cytosol. Uridine 5'-monophosphate phosphohydrolase (EC 3.1.3.5), encoded by peg.4048.
- ATP + UMP ⇌ ADP + UDP in the cytosol. ATP:nucleoside-phosphate phosphotransferase (EC 2.7.4.4), encoded by peg.5169.
- H2O + ATP + L-Glutamine + UTP → ADP + Phosphate + L-Glutamate + CTP + 2 H+ in the cytosol. UTP:ammonia ligase(ADP-forming) (EC 6.3.4.2), encoded by (peg.5186) or (peg.3933).
- H2O + H+ + 5-Methylcytosine → NH3 + Thymine in the cytosol. 5-Methylcytosine aminohydrolase (EC 3.5.4.1), encoded by peg.1869.
- H2O + dCMP → Phosphate + H+ + Deoxycytidine in the cytosol. 2'-Deoxycytidine 5'-monophosphate phosphohydrolase (EC 3.1.3.5), encoded by peg.4048.
- H2O + S-Dihydroorotate ⇌ H+ + N-Carbamoyl-L-aspartate in the cytosol. (S)-Dihydroorotate amidohydrolase (EC 3.5.2.3), encoded by (peg.4314) or (peg.1462).
- H2O + H+ + Cytosine → NH3 + Uracil in the cytosol. Cytosine aminohydrolase (EC 3.5.4.1), encoded by peg.1869.
- Uracil + PRPP → PPi + UMP in the cytosol. UMP:pyrophosphate phosphoribosyltransferase (EC 2.4.2.9), encoded by (peg.1464) or (peg.1464 and peg.2260).
- Uracil + ribose-5-phosphate ⇌ H2O + Pseudouridine 5'-phosphate in the cytosol. Uracil hydro-lyase (adding D-ribose 5-phosphate) (EC 4.2.1.70), encoded by peg.1989 and peg.2297 and peg.313 and peg.3203 and peg.3227 and peg.4236 and peg.5131 and peg.850.
- H2O + 2 ATP + L-Glutamine + H2CO3 → 2 ADP + Phosphate + L-Glutamate + H+ + Carbamoylphosphate in the cytosol. Carbon-dioxide:L-glutamine amido-ligase (ADP-forming, (EC 6.3.5.5), encoded by peg.836 and peg.837.
- L-Aspartate + Carbamoylphosphate → Phosphate + 2 H+ + N-Carbamoyl-L-aspartate in the cytosol. Carbamoyl-phosphate:L-aspartate carbamoyltransferase (EC 2.1.3.2), encoded by peg.1463.
- H2O + UppppU → UTP + UMP in the cytosol. P1,P4-Bis(5'-nucleosyl)-tetraphosphate nucleotidohydrolase (EC 3.6.1.17), encoded by peg.4656.
- O2 + S-Dihydroorotate → H2O2 + Orotate in the cytosol. (S)-Dihydroorotate:oxygen oxidoreductase (EC 1.3.3.1), encoded by peg.4012.
- PRPP + Orotate → PPi + Orotidylic acid in the cytosol. Orotidine-5'-phosphate:pyrophosphate phosphoribosyltransferase (EC 2.4.2.10), encoded by peg.254.
- H+ + Orotidylic acid → CO2 + UMP in the cytosol. Orotidine-5'-phosphate carboxy-lyase (EC 4.1.1.23), encoded by peg.3423.
- H2O + CMP → Phosphate + H+ + Cytidine in the cytosol. Cytidine-5'-monophosphate phosphohydrolase (EC 3.1.3.5), encoded by peg.4048.
- ITP + Cytidine ⇌ CMP + IDP in the cytosol. ITP:cytidine 5'-phosphotransferase (EC 2.7.1.48), encoded by peg.2070.

Genes: peg.4048, peg.3216, peg.2070, peg.1869, peg.4551, peg.4314, peg.1462, peg.2282, peg.2283, peg.4841, peg.3547, peg.3548, peg.1455, peg.2939, peg.1463, peg.3423, peg.836, peg.837, peg.4656, peg.2015, peg.5169, peg.249, peg.4896, peg.2215, peg.5186, peg.3933, peg.254, peg.1464, peg.2260, peg.1989, peg.2297, peg.313, peg.3203, peg.3227, peg.4236, peg.5131, peg.850, peg.4012

Subsystem: Pyrimidine metabolism